# Protein modification > lipidation > glycophosphatidylinositol (GPI) anchor addition > GPI pre-assembly > mannosyltransferase-III (PIG-B)

Organism: Lotus japonicus
Source: MapMan bin assignment (MapMan store resource 543)

Genes assigned to this bin (1):
- lotjagi4g1v0294500

Identifier: 18.3.4.1.5
Parent bin: Protein modification > lipidation > glycophosphatidylinositol (GPI) anchor addition > GPI pre-assembly
